Cell wall organisation > cell wall proteins
Digitaria exilis, MapMan bin assignment (PLAZA 5.0)

Identifier: 21.4
Parent bin: Cell wall organisation
Child terms with annotated genes: Cell wall organisation > cell wall proteins > hydroxyproline-rich glycoprotein activities (75); Cell wall organisation > cell wall proteins > expansin activities (74)

Cell wall organisation > cell wall proteins > hydroxyproline-rich glycoprotein activities (75):
- Dexi9A01G0044520
- Dexi2A01G0004430
- Dexi9A01G0004660
- Dexi9B01G0000730
- Dexi2B01G0030570
- Dexi9A01G0005960
- Dexi9A01G0026980
- Dexi6B01G0010650
- Dexi9B01G0043780
- Dexi3B01G0021020
- Dexi1B01G0003870
- Dexi5B01G0005990
- Dexi3A01G0013250
- Dexi6B01G0002690
- Dexi2B01G0003280
- Dexi9B01G0005340
- Dexi3B01G0033250
- Dexi6A01G0002790
- Dexi4A01G0022820
- Dexi6A01G0017550
- Dexi9A01G0005370
- Dexi9A01G0012490
- Dexi2B01G0007810
- Dexi2B01G0004000
- Dexi4B01G0022290
- Dexi9B01G0015860
- Dexi9A01G0004640
- Dexi3A01G0020500
- Dexi5A01G0035890
- Dexi6A01G0012430
- Dexi5A01G0030400
- Dexi5B01G0038070
- Dexi2B01G0004080
- Dexi9B01G0045380
- Dexi2A01G0004240
- Dexi9A01G0046080
- Dexi1B01G0003570
- Dexi9B01G0004430
- Dexi9B01G0025990
- Dexi5B01G0030710
- Dexi3B01G0012720
- Dexi9B01G0030330
- Dexi2A01G0006260
- Dexi3A01G0016440
- Dexi3A01G0031890
- Dexi2A01G0004230
- Dexi2A01G0031680
- Dexi9A01G0017160
- Dexi3B01G0013540
- Dexi9A01G0005530
- Dexi2B01G0005790
- Dexi2A01G0008620
- Dexi5A01G0004310
- Dexi2A01G0006580
- DexiUA01G0023280
- Dexi9B01G0005690
- Dexi1A01G0003550
- Dexi1B01G0024870
- Dexi9B01G0004410
- Dexi9A01G0005560
- Dexi9B01G0005160
- Dexi9A01G0031480
- Dexi9B01G0004450
- Dexi4A01G0019550
- Dexi4B01G0019070
- Dexi2B01G0006090
- DexiUA01G0024920
- Dexi3A01G0035380
- Dexi7A01G0008930
- Dexi3A01G0012560
- Dexi3B01G0037280
- Dexi9B01G0016840
- Dexi7B01G0010450
- Dexi9B01G0012670
- Dexi5B01G0035860

Cell wall organisation > cell wall proteins > expansin activities (74):
- Dexi1A01G0011460
- Dexi1A01G0011470
- Dexi1A01G0011480
- Dexi1A01G0011650
- Dexi1A01G0011680
- Dexi1A01G0021580
- Dexi1A01G0029390
- Dexi1B01G0010870
- Dexi1B01G0010890
- Dexi1B01G0010910
- Dexi1B01G0011050
- Dexi1B01G0011090
- Dexi1B01G0011110
- Dexi1B01G0026090
- Dexi2A01G0026440
- Dexi2B01G0025070
- Dexi2B01G0025670
- Dexi3A01G0020990
- Dexi3A01G0027790
- Dexi3B01G0021500
- Dexi3B01G0028730
- Dexi4A01G0000490
- Dexi4A01G0017820
- Dexi4A01G0023640
- Dexi4B01G0000550
- Dexi4B01G0017430
- Dexi4B01G0023070
- Dexi5A01G0010870
- Dexi5A01G0010880
- Dexi5A01G0012640
- Dexi5A01G0030920
- Dexi5B01G0011150
- Dexi5B01G0011160
- Dexi5B01G0012970
- Dexi5B01G0031190
- Dexi6A01G0001680
- Dexi6A01G0021470
- Dexi6B01G0001460
- Dexi7A01G0013460
- Dexi7A01G0016710
- Dexi7B01G0003460
- Dexi7B01G0014270
- Dexi7B01G0017450
- Dexi9A01G0003150
- Dexi9A01G0022410
- Dexi9A01G0022420
- Dexi9A01G0022430
- Dexi9A01G0022440
- Dexi9A01G0022450
- Dexi9A01G0022460
- Dexi9A01G0022470
- Dexi9A01G0030070
- Dexi9A01G0030380
- Dexi9A01G0046740
- Dexi9A01G0046750
- Dexi9A01G0046760
- Dexi9B01G0002880
- Dexi9B01G0021770
- Dexi9B01G0021840
- Dexi9B01G0021850
- Dexi9B01G0021860
- Dexi9B01G0021870
- Dexi9B01G0021900
- Dexi9B01G0021910
- Dexi9B01G0028960
- Dexi9B01G0029280
- Dexi9B01G0046020
- Dexi9B01G0046030
- Dexi9B01G0046050
- DexiUA01G0006660
- DexiUA01G0006670
- DexiUA01G0014250
- DexiUA01G0016220
- DexiUA01G0019650
